L-tyrosine biosynthesis in Citrobacter rodentium ICC168

Class: Amino-acid biosynthesis. Proteins placed by automatic annotation (unreviewed entries).

Sub-pathway: (4-hydroxyphenyl)pyruvate from prephenate (NAD(+) route)
Step 1 of 1: prephenate dehydrogenase (EC 1.3.1.12); chorismate mutase (EC 5.4.99.5). Genes: tyrA (ROD_25511, D2TUM5)
  prephenate + NAD(+) = 3-(4-hydroxyphenyl)pyruvate + CO2 + NADH [RHEA:13869]
  chorismate = prephenate [RHEA:13897]
